# beta-Alanine metabolism - Thermobaculum terrenum
KEGG pathway ttr00410
Organism: Thermobaculum terrenum (Prokaryotes > Bacteria > Chloroflexota > Thermobaculum)
The steps and any description are KEGG's general ones. This genome's genes are matched to them by orthology.
Class: Metabolism > Metabolism of other amino acids

Reactions
- beta-Alanine => Pantothenate. ATP + (R)-Pantoate + beta-Alanine <=> AMP + Diphosphate + Pantothenate (R02473, EC 6.3.2.1). Catalysed by pantoate--beta-alanine ligase: Tter_1266.
- L-Aspartate => beta-Alanine. L-Aspartate <=> beta-Alanine + CO2 (R00489, EC 4.1.1.11). Catalysed by aspartate 1-decarboxylase: Tter_2220.
